Molybdopterin biosynthesis in Candidatus Filomicrobium marinum

Class: Cofactor biosynthesis. Proteins placed by automatic annotation (unreviewed entries).

Member: molybdopterin synthase (EC 2.8.1.12). Genes: moaE (YBN1229_v1_0075, A0A0D6J9S0)
  2 [molybdopterin-synthase sulfur-carrier protein]-C-terminal-Gly-aminoethanethioate + cyclic pyranopterin phosphate + H2O = molybdopterin + 2 [molybdopterin-synthase sulfur-carrier protein]-C-terminal Gly-Gly + 2 H(+) [RHEA:26333]
Member: molybdopterin molybdotransferase (EC 2.10.1.1). Genes: YBN1229_v1_1350 (A0A0D6JDZ9), YBN1229_v1_2955 (A0A0D6JIJ9)
  adenylyl-molybdopterin + molybdate = Mo-molybdopterin + AMP + H(+) [RHEA:35047]
Member: GTP 3',8-cyclase (EC 4.1.99.22). Genes: moaA (YBN1229_v1_1604, A0A0D6JE58)
  GTP + AH2 + S-adenosyl-L-methionine = (8S)-3',8-cyclo-7,8-dihydroguanosine 5'-triphosphate + 5'-deoxyadenosine + L-methionine + A + H(+) [RHEA:49576]
Member: cyclic pyranopterin monophosphate synthase (EC 4.6.1.17). Genes: moaC (YBN1229_v1_2956, A0A0D6JHV3)
  (8S)-3',8-cyclo-7,8-dihydroguanosine 5'-triphosphate = cyclic pyranopterin phosphate + diphosphate [RHEA:49580]
Other members. Genes: moaB (YBN1229_v1_3896, A0A0D6JKH1)
